Nucleotide Salvage Pathway in Pseudorhodobacter antarcticus KCTC 23700
Subsystem of EMBL GEMs Pseudorhodobacter antarcticus KCTC 23700, a genome-scale metabolic model of Pseudorhodobacter antarcticus KCTC 23700. It holds 95 reactions and 45 genes.
The model file names no subsystems; reactions are grouped by the subsystem or pathway that their identifiers have in BiGG, VMH, KEGG or MetaCyc, so a group may be only a fragment of its pathway.

1. 2',3'-cyclic-nucleotide phosphodiesterase (UMP) (periplasm), EC 3.1.4.16
   2',3'-Cyclic UMP + H2O → 3'-UMP + H+  (periplasm)
   Genes: WP_050521392.1

2. 3'-nucleotidase (UMP) (periplasm), EC 3.1.3.6
   3'-UMP + H2O → Phosphate + Uridine  (periplasm)
   Genes: WP_050521392.1

3. 2',3'-cyclic-nucleotide phosphodiesterase (CMP) (periplasm), EC 3.1.4.16
   2',3'-Cyclic CMP + H2O → 3'-cmp + H+  (periplasm)
   Genes: WP_050521392.1

4. 3'-nucleotidase (CMP) (periplasm), EC 3.1.3.6
   3'-cmp + H2O → Cytidine + Phosphate  (periplasm)
   Genes: WP_050521392.1

5. 2',3'-cyclic-nucleotide phosphodiesterase (AMP) (periplasm), EC 3.1.4.16
   2',3'-Cyclic AMP + H2O → 3'-AMP + H+  (periplasm)
   Genes: WP_050521392.1

6. 3'-nucleotidase (AMP) (periplasm), EC 3.1.3.6
   3'-AMP + H2O → Adenosine + Phosphate  (periplasm)
   Genes: WP_050521392.1

7. 2',3'-cyclic-nucleotide phosphodiesterase (GMP) (periplasm), EC 3.1.4.16
   2',3'-Cyclic GMP + H2O → 3'-GMP + H+  (periplasm)
   Genes: WP_050521392.1

8. 3'-nucleotidase (GMP) (periplasm), EC 3.1.3.6
   3'-GMP + H2O → Guanosine + Phosphate  (periplasm)
   Genes: WP_050521392.1

9. Adenylate kinase, EC 2.7.4.3
   AMP + ATP ⇌ 2 ADP  (cytosol)
   Genes: WP_050521149.1 or WP_050521187.1

10. Adentylate kinase (GTP), EC 2.7.4.4
   AMP + GTP ⇌ ADP + GDP  (cytosol)
   Genes: WP_050521149.1 or WP_050521187.1

11. Adenylate cyclase, EC 4.6.1.1
   ATP → CAMP + Diphosphate  (cytosol)

12. 3',5'-cyclic-nucleotide phosphodiesterase, EC 3.1.4.53
   CAMP + H2O → AMP + H+  (cytosol)
   Genes: WP_050518517.1 or WP_050521372.1 or WP_082224900.1

13. AMP nucleosidase, EC 3.2.2.4
   AMP + H2O → Adenine + Alpha-D-Ribose 5-phosphate  (cytosol)
   Genes: WP_050517960.1

14. Adenine deaminase, EC 3.5.4.2
   Adenine + H+ + H2O → Hypoxanthine + Ammonium  (cytosol)
   Genes: WP_050518295.1

15. Hypoxanthine dehydrogenase, EC 1.17.1.4
   H2O + Hypoxanthine + Nicotinamide adenine dinucleotide → H+ + Nicotinamide adenine dinucleotide - reduced + Xanthine  (cytosol)
   Genes: WP_050519990.1 or (WP_050519462.1 and WP_050519463.1)

16. Purine-nucleoside phosphorylase (Xanthosine), EC 2.4.2.1
   Phosphate + Xanthosine ⇌ Alpha-D-Ribose 1-phosphate + Xanthine  (cytosol)
   Genes: WP_050518299.1

17. Purine-nucleoside phosphorylase (Adenosine), EC 2.4.2.1
   Adenosine + Phosphate ⇌ Adenine + Alpha-D-Ribose 1-phosphate  (cytosol)
   Genes: WP_050518299.1

18. Adenine phosphoribosyltransferase, EC 2.4.2.8
   Adenine + 5-Phospho-alpha-D-ribose 1-diphosphate → AMP + Diphosphate  (cytosol)
   Genes: WP_050518812.1

19. Purine-nucleoside phosphorylase (Deoxyadenosine), EC 2.4.2.1
   Deoxyadenosine + Phosphate ⇌ 2-Deoxy-D-ribose 1-phosphate + Adenine  (cytosol)
   Genes: WP_050518299.1

20. Deoxyuridine phosphorylase, EC 2.4.2.4
   Deoxyuridine + Phosphate ⇌ 2-Deoxy-D-ribose 1-phosphate + Uracil  (cytosol)
   Genes: WP_050518299.1 or WP_050521128.1

21. Purine-nucleoside phosphorylase (Deoxyguanosine), EC 2.4.2.4
   Deoxyguanosine + Phosphate ⇌ 2-Deoxy-D-ribose 1-phosphate + Guanine  (cytosol)
   Genes: WP_050518299.1

22. Purine-nucleoside phosphorylase (Deoxyinosine), EC 2.4.2.4
   Deoxyinosine + Phosphate ⇌ 2-Deoxy-D-ribose 1-phosphate + Hypoxanthine  (cytosol)
   Genes: WP_050518299.1

23. Thymidine phosphorylase, EC 2.4.2.4
   Phosphate + Thymidine ⇌ 2-Deoxy-D-ribose 1-phosphate + Thymine  (cytosol)
   Genes: WP_050521128.1

24. Hypoxanthine phosphoribosyltransferase (Hypoxanthine), EC 2.4.2.8
   Hypoxanthine + 5-Phospho-alpha-D-ribose 1-diphosphate → IMP + Diphosphate  (cytosol)
   Genes: WP_050519030.1 or WP_050519223.1

25. Purine-nucleoside phosphorylase (Inosine), EC 2.4.2.15
   Inosine + Phosphate ⇌ Hypoxanthine + Alpha-D-Ribose 1-phosphate  (cytosol)
   Genes: WP_050518299.1

26. Purine-nucleoside phosphorylase (Guanosine), EC 2.4.2.15
   Guanosine + Phosphate ⇌ Guanine + Alpha-D-Ribose 1-phosphate  (cytosol)
   Genes: WP_050518299.1

27. Guanine deaminase, EC 3.5.4.3
   Guanine + H+ + H2O → Ammonium + Xanthine  (cytosol)
   Genes: WP_050520722.1

28. Xanthine dehydrogenase, EC 1.17.1.4
   H2O + Nicotinamide adenine dinucleotide + Xanthine → H+ + Nicotinamide adenine dinucleotide - reduced + Urate  (cytosol)
   Genes: WP_050519990.1 or (WP_050519462.1 and WP_050519463.1)

29. Xanthine phosphoribosyltransferase, EC 2.4.2.8
   5-Phospho-alpha-D-ribose 1-diphosphate + Xanthine → Diphosphate + Xanthosine 5'-phosphate  (cytosol)
   Genes: WP_050519030.1

30. 5'-nucleotidase (XMP), EC 3.1.3.5
   H2O + Xanthosine 5'-phosphate → Phosphate + Xanthosine  (cytosol)
   Genes: WP_050521392.1

31. Xanthosine hydrolase, EC 3.2.2.1
   H2O + Xanthosine → D-Ribose + Xanthine  (cytosol)
   Genes: WP_050519021.1

32. Guanine phosphoribosyltransferase, EC 2.4.2.8
   Guanine + 5-Phospho-alpha-D-ribose 1-diphosphate → GMP + Diphosphate  (cytosol)
   Genes: WP_050519030.1 or WP_050519223.1

33. Guanylate kinase (GMP:ATP), EC 2.7.4.8
   ATP + GMP ⇌ ADP + GDP  (cytosol)
   Genes: WP_050520181.1

34. 5'-nucleotidase (GMP), EC 3.1.3.5
   GMP + H2O → Guanosine + Phosphate  (cytosol)
   Genes: WP_050521392.1

35. Uracil phosphoribosyltransferase, EC 2.4.2.9
   5-Phospho-alpha-D-ribose 1-diphosphate + Uracil → Diphosphate + UMP  (cytosol)
   Genes: WP_050521131.1

36. 5'-nucleotidase (UMP), EC 3.1.3.5
   H2O + UMP → Phosphate + Uridine  (cytosol)
   Genes: WP_050521392.1

37. UMP kinase, EC 2.7.4.4
   ATP + UMP ⇌ ADP + UDP  (cytosol)
   Genes: WP_050521317.1 or WP_082224791.1

38. ATP amine hydrolysis (spontaneous), EC 3.5.4.18
   ATP + H+ + H2O → ITP + Ammonium  (cytosol)
   Genes: none (spontaneous)

39. Adentylate kinase (ITP)
   AMP + ITP ⇌ ADP + IDP  (cytosol)
   Genes: WP_050521149.1 or WP_050521187.1

40. Nucleoside-triphosphatase (ITP), EC 3.6.1.5
   H2O + ITP → H+ + IDP + Phosphate  (cytosol)
   Genes: WP_050521471.1

41. Nucleoside triphosphate pyrophosphorylase (itp), EC 3.6.1.8
   H2O + ITP → H+ + IMP + Diphosphate  (cytosol)
   Genes: WP_050518070.1

42. Cytosine deaminase, EC 3.5.4.1
   Cytosine + H+ + H2O → Ammonium + Uracil  (cytosol)
   Genes: WP_050520702.1

43. Cytidylate kinase (CMP), EC 2.7.4.25
   ATP + CMP ⇌ ADP + CDP  (cytosol)
   Genes: WP_050521317.1

44. Nucleoside-diphosphate kinase (ATP:CDP), EC 2.7.4.6
   ATP + CDP ⇌ ADP + CTP  (cytosol)
   Genes: WP_050520278.1 or WP_050521187.1

45. Nucleoside-triphosphatase (CTP), EC 3.6.1.5
   CTP + H2O → CDP + H+ + Phosphate  (cytosol)
   Genes: WP_050521471.1

46. Ribonucleoside-diphosphate reductase (CDP), EC 1.17.4.1
   CDP + Reduced thioredoxin → DCDP + H2O + Oxidized thioredoxin  (cytosol)
   Genes: WP_050518713.1 or WP_050518879.1 or WP_050519469.1 or WP_050521035.1

47. Cytidylate kinase (dCMP), EC 2.7.4.25
   ATP + DCMP ⇌ ADP + DCDP  (cytosol)
   Genes: WP_050521317.1

48. Nucleoside-diphosphate kinase (ATP:dCDP), EC 2.7.4.6
   ATP + DCDP ⇌ ADP + DCTP  (cytosol)
   Genes: WP_050520278.1 or WP_050521187.1

49. Nucleoside triphosphate pyrophosphorylase (dctp), EC 3.6.1.65
   DCTP + H2O → DCMP + H+ + Diphosphate  (cytosol)
   Genes: WP_050519155.1 or WP_082224786.1

50. 5'-nucleotidase (dCMP), EC 3.1.3.89
   DCMP + H2O → Deoxycytidine + Phosphate  (cytosol)
   Genes: WP_050521392.1

51. Deoxycytidine deaminase, EC 3.5.4.5
   Deoxycytidine + H+ + H2O → Deoxyuridine + Ammonium  (cytosol)
   Genes: WP_050521127.1

52. Deoxyuridine kinase (ATP:Deoxyuridine), EC 2.7.1.21
   ATP + Deoxyuridine → ADP + DUMP + H+  (cytosol)
   Genes: WP_050519885.1

53. 5'-nucleotidase (dUMP), EC 3.1.3.89
   DUMP + H2O → Deoxyuridine + Phosphate  (cytosol)
   Genes: WP_050521392.1

54. Uridylate kinase (dUMP), EC 2.7.4.9
   ATP + DUMP ⇌ ADP + DUDP  (cytosol)
   Genes: WP_082224791.1

55. Nucleoside-diphosphate kinase (ATP:dUDP), EC 2.7.4.6
   ATP + DUDP ⇌ ADP + DUTP  (cytosol)
   Genes: WP_050520278.1 or WP_050521187.1

56. DUTP diphosphatase, EC 3.6.1.23
   DUTP + H2O → DUMP + H+ + Diphosphate  (cytosol)
   Genes: WP_050518776.1

57. Nucleoside triphosphate pyrophosphorylase (ctp), EC 3.6.1.8
   CTP + H2O → CMP + H+ + Diphosphate  (cytosol)
   Genes: WP_050519155.1 or WP_082224786.1

58. Diguanylate cyclase
   2 GTP → 2 Diphosphate + Cyclic diguanosine monophosphate  (cytosol)
   Genes: WP_050518279.1 or WP_050519214.1 or WP_050519758.1 or WP_050520480.1 or WP_050521372.1 or WP_082224900.1

59. GTP amine hydrolysis (spontaneous)
   GTP + H+ + H2O → Ammonium + XTP  (cytosol)
   Genes: none (spontaneous)

60. Nucleoside triphosphate pyrophosphorylase (xtp), EC 3.6.1.66
   H2O + XTP → H+ + Diphosphate + Xanthosine 5'-phosphate  (cytosol)
   Genes: WP_050518070.1

61. Guanylate cyclase, EC 4.6.1.2
   GTP → 3',5'-Cyclic GMP + Diphosphate  (cytosol)

62. 3',5'-cyclic-nucleotide phosphodiesterase, EC 3.1.4.35
   3',5'-Cyclic GMP + H2O → GMP + H+  (cytosol)
   Genes: WP_050518517.1 or WP_082224900.1

63. Linear diguanylate phosphodiesterase
   H2O + 5-Phosphoguanylyl(3->5)guanosine → 2 GMP + H+  (cytosol)

64. Nucleoside-diphosphate kinase (ATP:GDP), EC 2.7.4.6
   ATP + GDP ⇌ ADP + GTP  (cytosol)
   Genes: WP_050520278.1 or WP_050521187.1

65. Nucleoside-diphosphate kinase (ATP:UDP), EC 2.7.4.6
   ATP + UDP ⇌ ADP + UTP  (cytosol)
   Genes: WP_050520278.1 or WP_050521187.1

66. Nucleoside triphosphate pyrophosphorylase (utp), EC 3.6.1.8
   H2O + UTP → H+ + Diphosphate + UMP  (cytosol)
   Genes: WP_082224786.1

67. Nicotinate-nucleotide adenylyltransferase, EC 2.7.7.18
   ATP + H+ + Nicotinate D-ribonucleotide ⇌ Deamino-NAD+ + Diphosphate  (cytosol)
   Genes: WP_050519850.1

68. 5'-nucleotidase (CMP), EC 3.1.3.91
   CMP + H2O → Cytidine + Phosphate  (cytosol)
   Genes: WP_050521392.1

69. Cytidine deaminase, EC 3.5.4.5
   Cytidine + H+ + H2O → Ammonium + Uridine  (cytosol)
   Genes: WP_050521127.1

70. 5'-nucleotidase (AMP), EC 3.1.3.5
   AMP + H2O → Adenosine + Phosphate  (cytosol)
   Genes: WP_050521392.1

71. Adenosine deaminase, EC 3.5.4.4
   Adenosine + H+ + H2O → Inosine + Ammonium  (cytosol)
   Genes: WP_050521130.1

72. Inosine hydrolase, EC 3.2.2.8
   H2O + Inosine → Hypoxanthine + D-Ribose  (cytosol)
   Genes: WP_050519021.1

73. Adenosine kinase, EC 2.7.1.74
   Adenosine + ATP → ADP + AMP + H+  (cytosol)
   Genes: WP_050518754.1 or WP_050521187.1

74. Nucleoside-triphosphatase (GTP), EC 3.6.5.6
   GTP + H2O → GDP + H+ + Phosphate  (cytosol)
   Genes: WP_050521471.1

75. Nucleoside triphosphate pyrophosphorylase (gtp), EC 3.6.1.8
   GTP + H2O → GMP + H+ + Diphosphate  (cytosol)
   Genes: WP_050519155.1 or WP_082224786.1

76. Nucleoside triphosphate pyrophosphorylase (atp), EC 3.6.1.8
   ATP + H2O → AMP + H+ + Diphosphate  (cytosol)
   Genes: WP_082224786.1

77. Pyruvate kinase(2), EC 2.7.1.40
   H+ + Phosphoenolpyruvate + UDP → Pyruvate + UTP  (cytosol)

78. Ribonucleoside-diphosphate reductase (ADP), EC 1.17.4.1
   ADP + Reduced thioredoxin → DADP + H2O + Oxidized thioredoxin  (cytosol)
   Genes: WP_050518713.1 or WP_050518879.1 or WP_050519469.1 or WP_050521035.1

79. Deoxyadenylate kinase, EC 2.7.4.3
   ATP + DAMP ⇌ ADP + DADP  (cytosol)
   Genes: WP_050518046.1 or WP_050521149.1 or WP_050521187.1

80. Nucleoside-diphosphate kinase (ATP:dADP), EC 2.7.4.6
   ATP + DADP ⇌ ADP + DATP  (cytosol)
   Genes: WP_050520278.1 or WP_050521187.1

81. Nucleoside triphosphate pyrophosphorylase (datp), EC 3.6.1.19
   DATP + H2O → DAMP + H+ + Diphosphate  (cytosol)
   Genes: WP_082224786.1

82. 5'-nucleotidase (dAMP), EC 3.1.3.89
   DAMP + H2O → Deoxyadenosine + Phosphate  (cytosol)
   Genes: WP_050521392.1

83. Deoxyadenosine deaminase, EC 3.5.4.4
   Deoxyadenosine + H+ + H2O → Deoxyinosine + Ammonium  (cytosol)
   Genes: WP_050521130.1

84. Ribonucleoside-diphosphate reductase (GDP), EC 1.17.4.1
   GDP + Reduced thioredoxin → DGDP + H2O + Oxidized thioredoxin  (cytosol)
   Genes: WP_050518713.1 or WP_050518879.1 or WP_050519469.1 or WP_050521035.1

85. Deoxyguanylate kinase (dGMP:ATP), EC 2.7.4.8
   ATP + DGMP ⇌ ADP + DGDP  (cytosol)
   Genes: WP_050520181.1

86. Nucleoside-diphosphate kinase (ATP:dGDP), EC 2.7.4.6
   ATP + DGDP ⇌ ADP + DGTP  (cytosol)
   Genes: WP_050520278.1 or WP_050521187.1

87. Nucleoside triphosphate pyrophosphorylase (dgtp), EC 3.6.1.19
   DGTP + H2O → DGMP + H+ + Diphosphate  (cytosol)
   Genes: WP_050519155.1 or WP_082224786.1

88. 5'-nucleotidase (dGMP), EC 3.1.3.89
   DGMP + H2O → Deoxyguanosine + Phosphate  (cytosol)
   Genes: WP_050521392.1

89. Nucleoside triphosphate tripolyhydrolase, EC 3.1.5.1
   DGTP + H2O → Deoxyguanosine + Inorganic triphosphate  (cytosol)
   Genes: WP_050518497.1

90. Ribonucleoside-diphosphate reductase (UDP), EC 1.17.4.1
   Reduced thioredoxin + UDP → DUDP + H2O + Oxidized thioredoxin  (cytosol)
   Genes: WP_050518713.1 or WP_050518879.1 or WP_050519469.1 or WP_050521035.1

91. DTMP kinase, EC 2.7.4.9
   ATP + DTMP ⇌ ADP + DTDP  (cytosol)
   Genes: WP_050518698.1

92. Nucleoside-diphosphate kinase (ATP:dTDP), EC 2.7.4.6
   ATP + DTDP ⇌ ADP + DTTP  (cytosol)
   Genes: WP_050520278.1 or WP_050521187.1

93. Nucleoside triphosphate pyrophosphorylase (dttp), EC 3.6.1.19
   DTTP + H2O → DTMP + H+ + Diphosphate  (cytosol)
   Genes: WP_082224786.1

94. 5'-nucleotidase (dTMP), EC 3.1.3.89
   DTMP + H2O → Phosphate + Thymidine  (cytosol)
   Genes: WP_050521392.1

95. Thymidine kinase (ATP:thymidine), EC 2.7.1.21
   ATP + Thymidine → ADP + DTMP + H+  (cytosol)
   Genes: WP_050519885.1

Genes: WP_050521392.1, WP_050521130.1, WP_050518295.1, WP_050521149.1, WP_050521187.1, WP_050518754.1, WP_050518812.1, WP_050517960.1, WP_050520702.1, WP_050521127.1, WP_050521317.1, WP_050518046.1, WP_050520181.1, WP_050518279.1, WP_050519214.1, WP_050519758.1, WP_050520480.1, WP_050521372.1, WP_082224900.1, WP_050518698.1, WP_050519885.1, WP_050518299.1, WP_050521128.1, WP_050518776.1, WP_050520722.1, WP_050519030.1, WP_050519223.1, WP_050519990.1, WP_050519462.1, WP_050519463.1, WP_050519021.1, WP_050520278.1, WP_050519850.1, WP_050521471.1, WP_050519155.1, WP_082224786.1, WP_050518070.1, WP_050518497.1, WP_050518517.1, WP_050518713.1, WP_050518879.1, WP_050519469.1, WP_050521035.1, WP_082224791.1, WP_050521131.1